Thymidylate biosynthesis in Candidatus Kinetoplastibacterium desouzaii TCC079E

Genome GCF_000340795.1 (Betaproteobacteria); 5 of 7 orthologous groups present.

- NrdD, Anaerobic ribonucleoside-triphosphate reductase (COG1328; EC 1.1.98.6): CDSE_RS03230 (WP_015396573.1, 959 aa)
  a ribonucleoside 5'-triphosphate + formate + H(+) = a 2'-deoxyribonucleoside 5'-triphosphate + CO2 + H2O
- Dcd, dCTP deaminase (COG0717; EC 3.5.4.13): CDSE_RS00450 (WP_015396058.1, 187 aa)
  dCTP + H2O + H(+) = dUTP + NH4(+)
- Dut, dUTP pyrophosphatase (dUTPase) (COG0756; EC 3.6.1.23): CDSE_RS01250 (WP_015396195.1, 169 aa)
  dUTP + H2O = dUMP + diphosphate + H(+)
- ThyA, Thymidylate synthase (COG0207; EC 2.1.1.45): CDSE_RS00465 (WP_015396061.1, 264 aa)
  dUMP + (6R)-5,10-methylene-5,6,7,8-tetrahydrofolate = 7,8-dihydrofolate + dTMP
- Tmk, Thymidylate kinase (COG0125; EC 2.7.4.9): CDSE_RS01810 (WP_041186213.1, 209 aa)
  dTMP + ATP = dTDP + ADP
Not found in this genome: Dut2 (COG4508), ThyX (COG1351)
